Lysine biosynthesis in Psychroflexus salarius DSM 25661
Subsystem of EMBL GEMs Psychroflexus salarius DSM 25661, a genome-scale metabolic model of Psychroflexus salarius DSM 25661. It holds 4 reactions and 3 genes.
The model file names no subsystems; reactions are grouped by the subsystem or pathway that their identifiers have in BiGG, VMH, KEGG or MetaCyc, so a group may be only a fragment of its pathway.

reaction | equation | compartment | EC | gene rule | PMID
Dihydrodipicolinate reductase (NADH) reversible | 2,3-Dihydrodipicolinate + H+ + NADH ⇌ NAD+ + 2,3,4,5-Tetrahydrodipicolinate | cytosol | 1.3.1.26 | WP_073191744.1 | -
L-2,3,4,5-tetrahydrodipicolinate N2-acetyltransferase | Acetyl-CoA + H2O + 2,3,4,5-Tetrahydrodipicolinate → CoA + N-Acetyl-L-2-amino-6-oxopimelate | cytosol | 2.3.1.89 | WP_073192711.1 | -
E N-acetyl-L,L-diaminopimelate aminotransferase | L-Glutamate + N-Acetyl-L-2-amino-6-oxopimelate ⇌ 2-Oxoglutarate + N6-Acetyl-LL-2,6-diaminoheptanedioate | cytosol | 2.6.1.- | WP_073190888.1 | -
N-acetyl-L,L-diaminopimelate deacetylase | H2O + N6-Acetyl-LL-2,6-diaminoheptanedioate ⇌ LL-2,6-Diaminoheptanedioate + Acetate | cytosol | 3.5.1.47 | - | -

Genes: WP_073190888.1, WP_073191744.1, WP_073192711.1